Organism: Amborella trichopoda
Source: MapMan bin assignment (PLAZA 5.0)

Genes assigned to this bin (1):
- ATR0757G144

MapMan bin: Carbohydrate metabolism > nucleotide sugar biosynthesis > nucleotide rhamnose biosynthesis > dTDP-rhamnose synthase (NRS-ER)
Identifier: 3.13.6.2
Parent bin: Carbohydrate metabolism > nucleotide sugar biosynthesis > nucleotide rhamnose biosynthesis
